One subsystem of EMBL GEMs Thermus igniterrae ATCC 700962, a genome-scale metabolic model of Thermus igniterrae ATCC 700962: 4 reactions and 1 gene.
The model file names no subsystems; reactions are grouped by the subsystem or pathway that their identifiers have in BiGG, VMH, KEGG or MetaCyc, so a group may be only a fragment of its pathway.

reaction | equation | compartment | EC | gene rule | PMID
Dihydrodipicolinate reductase (NADH) reversible | 2,3-Dihydrodipicolinate + H+ + NADH <=> NAD+ + 2,3,4,5-Tetrahydrodipicolinate | cytosol | 1.3.1.26 | - | -
L-2,3,4,5-tetrahydrodipicolinate N2-acetyltransferase | Acetyl-CoA + H2O + 2,3,4,5-Tetrahydrodipicolinate => CoA + N-Acetyl-L-2-amino-6-oxopimelate | cytosol | 2.3.1.89 | - | -
E N-acetyl-L,L-diaminopimelate aminotransferase | L-Glutamate + N-Acetyl-L-2-amino-6-oxopimelate <=> 2-Oxoglutarate + N6-Acetyl-LL-2,6-diaminoheptanedioate | cytosol | 2.6.1.- | WP_018110491.1 | -
N-acetyl-L,L-diaminopimelate deacetylase | H2O + N6-Acetyl-LL-2,6-diaminoheptanedioate <=> LL-2,6-Diaminoheptanedioate + Acetate | cytosol | 3.5.1.47 | - | -

Subsystem: Lysine biosynthesis